Purine synthesis in Staphylococcus haemolyticus R1P1
Subsystem of AGORA2 Staphylococcus haemolyticus R1P1, a genome-scale metabolic model of Staphylococcus haemolyticus R1P1, version 2.01. It holds 11 reactions and 12 genes.

reaction | equation | compartment | EC | gene rule | PMID
ADSL1r: adenylsuccinate lyase | N6-(1,2-Dicarboxyethyl)-AMP <=> AMP + Fumarate | cytosol | 4.3.2.2 | (WP_011275349.1 or O5S_RS0105935) or (WP_011275349.1 or O5S_RS0105935) | -
ADSL2r: adenylosuccinate lyase | (S)-2-[5-Amino-1-(5-phospho-D-ribosyl)imidazole-4-carboxamido]succinate <=> 5-Amino-1-(5-Phospho-D-ribosyl)imidazole-4-carboxamide + Fumarate | cytosol | 4.3.2.2 | (O5S_RS0105935 or WP_011275349.1) or (WP_011275349.1 or O5S_RS0105935) | -
AICART: Phosphoribosylaminoimidazolecarboxamide Formyltransferase | 10-Formyltetrahydrofolate + 5-Amino-1-(5-Phospho-D-ribosyl)imidazole-4-carboxamide <=> 5-Formamido-1-(5-phospho-D-ribosyl)imidazole-4-carboxamide + 5,6,7,8-Tetrahydrofolate | cytosol | 2.1.2.3 | 1134914.3.2053_12.peg | -
IMPC: IMP Cyclohydrolase | H2O + IMP <=> 5-Formamido-1-(5-phospho-D-ribosyl)imidazole-4-carboxamide | cytosol | 2.1.2.3, 3.5.4.10 | 1134914.3.2053_12.peg | -
GLUPRT: Glutamine Phosphoribosyldiphosphate Amidotransferase | L-glutamine + H2O + 5-Phospho-alpha-D-ribose 1-diphosphate => L-glutamate + Diphosphate + 5-Phospho-beta-D-ribosylamine | cytosol | 2.4.2.14 | 1134914.3.2050.peg | -
PRAGS: phosphoribosylglycinamide synthetase | ATP + Glycine + 5-Phospho-beta-D-ribosylamine => ADP + N1-(5-Phospho-D-ribosyl)glycinamide + H+ + phosphate | cytosol | 6.3.4.13 | 1134914.3.2054.peg | -
GARFTi: phosphoribosylglycinamide formyltransferase, irreversible | 10-Formyltetrahydrofolate + N1-(5-Phospho-D-ribosyl)glycinamide => N2-Formyl-N1-(5-phospho-D-ribosyl)glycinamide + H+ + 5,6,7,8-Tetrahydrofolate | cytosol | 2.1.2.2 | 1134914.3.2052_3.peg | -
PRFGS: Phosphoribosylformylglycinamidine Synthase | ATP + N2-Formyl-N1-(5-phospho-D-ribosyl)glycinamide + L-glutamine + H2O => ADP + 2-(Formamido)-N1-(5-phospho-D-ribosyl)acetamidine + L-glutamate + H+ + phosphate | cytosol | 6.3.5.3 | 1134914.3.2047_7.peg or 1134914.3.2048_6.peg or 1134914.3.2049_5.peg | -
PRAIS: phosphoribosylaminoimidazole synthase | ATP + 2-(Formamido)-N1-(5-phospho-D-ribosyl)acetamidine => ADP + 5-amino-1-(5-phospho-D-ribosyl)imidazole + 2 H+ + phosphate | cytosol | 6.3.3.1 | 1134914.3.2051_8.peg | -
AIRC4: Phosphoribosylaminoimidazole carboxylase | 5-amino-1-(5-phospho-D-ribosyl)imidazole + ATP + Bicarbonate => 5-amino-1-(5-phospho-D-ribosyl)imidazole-4-carboxylate + ADP + H+ + phosphate | cytosol | 4.1.1.21 | 1134914.3.2045_9.peg | -
PRASCSi: phosphoribosylaminoimidazolesuccinocarboxamide synthase | 5-amino-1-(5-phospho-D-ribosyl)imidazole-4-carboxylate + L-aspartate + ATP => (S)-2-[5-Amino-1-(5-phospho-D-ribosyl)imidazole-4-carboxamido]succinate + ADP + H+ + phosphate | cytosol | 6.3.2.6 | 1134914.3.2046_10.peg | -

Genes: WP_011275349.1, O5S_RS0105935, 1134914.3.2053_12.peg, 1134914.3.2045_9.peg, 1134914.3.2052_3.peg, 1134914.3.2050.peg, 1134914.3.2054.peg, 1134914.3.2051_8.peg, 1134914.3.2046_10.peg, 1134914.3.2047_7.peg, 1134914.3.2048_6.peg, 1134914.3.2049_5.peg